Protoheme biosynthesis in Klebsiella pneumoniae subsp. pneumoniae MGH 78578

Class: Porphyrin-containing compound metabolism. Proteins placed by automatic annotation (unreviewed entries).

Other members. Genes: hemY (KPN_04301, A6TGI5)
